Organism: Beta vulgaris subsp. vulgaris
Source: MapMan bin assignment (MapMan store resource 534)

Genes assigned to this bin (3):
- bv1_017410_jspe
- bv3_069270_mfyr
- bv6_147580_ytwk

MapMan bin: Protein biosynthesis > ribosome biogenesis > large ribosomal subunit (LSU) > LSU proteome > component eL43
Identifier: 17.1.2.1.45
Parent bin: Protein biosynthesis > ribosome biogenesis > large ribosomal subunit (LSU) > LSU proteome
